EMBL GEMs Geodermatophilus pulveris DSM 46839: Purine and Pyrimidine Biosynthesis
Organism: Geodermatophilus pulveris DSM 46839
23 reactions and 26 genes.
The model file names no subsystems; reactions are grouped by the subsystem or pathway that their identifiers have in BiGG, VMH, KEGG or MetaCyc, so a group may be only a fragment of its pathway.

- L-Aspartate + GTP + IMP => N6-(1,2-Dicarboxyethyl)-AMP + GDP + 2 H+ + Phosphate in the cytosol. Adenylosuccinate synthase (EC 6.3.4.4), encoded by WP_089306865.1.
- N6-(1,2-Dicarboxyethyl)-AMP <=> AMP + Fumarate in the cytosol. Adenylsuccinate lyase (EC 4.3.2.2), encoded by WP_089306868.1.
- (S)-2-[5-Amino-1-(5-phospho-D-ribosyl)imidazole-4-carboxamido]succinate <=> 5-Amino-1-(5-Phospho-D-ribosyl)imidazole-4-carboxamide + Fumarate in the cytosol. Adenylosuccinate lyase (EC 4.3.2.2), encoded by WP_089306868.1.
- 10-Formyltetrahydrofolate + 5-Amino-1-(5-Phospho-D-ribosyl)imidazole-4-carboxamide <=> 5-Formamido-1-(5-phospho-D-ribosyl)imidazole-4-carboxamide + 5,6,7,8-Tetrahydrofolate in the cytosol. Phosphoribosylaminoimidazolecarboxamide formyltransferase (EC 2.1.2.3), encoded by WP_089303789.1.
- H2O + IMP <=> 5-Formamido-1-(5-phospho-D-ribosyl)imidazole-4-carboxamide in the cytosol. IMP cyclohydrolase (EC 3.5.4.10), encoded by WP_089303789.1.
- 10-Formyltetrahydrofolate + N1-(5-Phospho-D-ribosyl)glycinamide <=> N2-Formyl-N1-(5-phospho-D-ribosyl)glycinamide + H+ + 5,6,7,8-Tetrahydrofolate in the cytosol. Phosphoribosylglycinamide formyltransferase (EC 2.1.2.2), encoded by WP_089303788.1.
- ATP + N2-Formyl-N1-(5-phospho-D-ribosyl)glycinamide + L-Glutamine + H2O => ADP + 2-(Formamido)-N1-(5-phospho-D-ribosyl)acetamidine + L-Glutamate + H+ + Phosphate in the cytosol. Phosphoribosylformylglycinamidine synthase (EC 6.3.5.3), encoded by WP_089306873.1 and WP_089306874.1.
- ATP + 2-(Formamido)-N1-(5-phospho-D-ribosyl)acetamidine => ADP + 5-amino-1-(5-phospho-D-ribosyl)imidazole + 2 H+ + Phosphate in the cytosol. Phosphoribosylaminoimidazole synthase (EC 6.3.3.1), encoded by WP_089307452.1.
- 5-amino-1-(5-phospho-D-ribosyl)imidazole + ATP + Bicarbonate => 5-phosphoribosyl-5-carboxyaminoimidazole + ADP + H+ + Phosphate in the cytosol. Phosphoribosylaminoimidazole carboxylase (EC 6.3.4.18), encoded by WP_089305197.1.
- 5-amino-1-(5-phospho-D-ribosyl)imidazole-4-carboxylate <=> 5-phosphoribosyl-5-carboxyaminoimidazole in the cytosol. Phosphoribosylaminoimidazole carboxylase (mutase rxn) (EC 5.4.99.18), encoded by WP_089305197.1.
- L-Aspartate + Carbamoyl phosphate => N-Carbamoyl-L-aspartate + H+ + Phosphate in the cytosol. Aspartate carbamoyltransferase (EC 2.1.3.2), encoded by WP_089305616.1.
- (S)-Dihydroorotate + H2O <=> N-Carbamoyl-L-aspartate + H+ in the cytosol. Dihydroorotase (EC 3.5.2.3), encoded by WP_089305617.1.
- ATP + L-Glutamine + H2O + UTP => ADP + CTP + L-Glutamate + 2 H+ + Phosphate in the cytosol. CTP synthase (glutamine) (EC 6.3.4.2), encoded by WP_089307504.1.
- (S)-Dihydroorotate + O2 => Hydrogen peroxide + Orotate in the cytosol. Dihydoorotic acid dehydrogenase  irreversible (EC 1.3.99.11), encoded by WP_089305620.1.
- Orotidine 5'-phosphate + Diphosphate <=> Orotate + 5-Phospho-alpha-D-ribose 1-diphosphate in the cytosol. Orotate phosphoribosyltransferase (EC 2.4.2.10), encoded by WP_089306861.1.
- L-Glutamine + H2O + 5-Phospho-alpha-D-ribose 1-diphosphate => L-Glutamate + Diphosphate + 5-Phospho-beta-D-ribosylamine in the cytosol. Glutamine phosphoribosyldiphosphate amidotransferase (EC 2.4.2.14), encoded by WP_089305538.1 or WP_089307453.1.
- ATP + Glycine + 5-Phospho-beta-D-ribosylamine <=> ADP + N1-(5-Phospho-D-ribosyl)glycinamide + H+ + Phosphate in the cytosol. Phosphoribosylglycinamide synthase (EC 6.3.4.13), encoded by WP_089306867.1.
- ATP + Formate + N1-(5-Phospho-D-ribosyl)glycinamide => ADP + N2-Formyl-N1-(5-phospho-D-ribosyl)glycinamide + H+ + Phosphate in the cytosol. GAR transformylase-T (EC 2.1.2.-), no gene assigned.
- H2O + IMP + Nicotinamide adenine dinucleotide => H+ + Nicotinamide adenine dinucleotide - reduced + Xanthosine 5'-phosphate in the cytosol. IMP dehydrogenase (EC 1.1.1.205), encoded by WP_089306488.1 or WP_089306972.1 or WP_089307124.1 or (WP_089303769.1 and WP_089303770.1 and WP_089307313.1).
- ATP + Ammonium + Xanthosine 5'-phosphate => AMP + GMP + 2 H+ + Diphosphate in the cytosol. GMP synthase (EC 6.3.5.2), encoded by WP_089305417.1.
- ATP + L-Glutamine + H2O + Xanthosine 5'-phosphate => AMP + L-Glutamate + GMP + 2 H+ + Diphosphate in the cytosol. GMP synthase (EC 6.3.5.2), encoded by WP_089303771.1 or WP_089305417.1.
- H+ + Orotidine 5'-phosphate => CO2 + UMP in the cytosol. Orotidine-5'-phosphate decarboxylase (EC 4.1.1.23), encoded by WP_089305621.1.
- 5-amino-1-(5-phospho-D-ribosyl)imidazole-4-carboxylate + L-Aspartate + ATP => (S)-2-[5-Amino-1-(5-phospho-D-ribosyl)imidazole-4-carboxamido]succinate + ADP + H+ + Phosphate in the cytosol. Phosphoribosylaminoimidazolesuccinocarboxamide synthase (EC 6.3.2.6), encoded by WP_089306869.1.